Organism: Mogibacterium timidum. Proteins placed by automatic annotation (unreviewed entries).

Member: UDP-glucose 4-epimerase (EC 5.1.3.2). Genes: galE (HW270_03820, A0A7Y9B0J7)
  UDP-alpha-D-glucose = UDP-alpha-D-galactose [RHEA:22168]

Pathway: galactose metabolism (carbohydrate metabolism) in Mogibacterium timidum.
